Carnitine biosynthesis in Pseudomonas moorei

Class: Amine and polyamine biosynthesis. Proteins placed by automatic annotation (unreviewed entries).

Other members. Genes: SAMN04490195_5071 (A0A1H1I8Y6)
